Organism: Homo sapiens
Evidence: text mining, prediction, high-throughput screens or automatic expansion of pathway diagrams; not curated as such by hand

Text-mined or predicted regulation:
1. BDNF (Neurotrophic factor BDNF precursor form) acts on [this gene product] [REACH, Sparser; PMID 23878391, 29099059, 31404529]
2. TNF (Tumor necrosis factor) acts on [this gene product] [REACH, Sparser; PMID 21474440, 27288728, 31974640]
3. GSR (Glutathione reductase, mitochondrial) acts on [this gene product] [Sparser; PMID 17391526, 23593222]
4. IL4 (Interleukin-4) acts on [this gene product] [REACH, Sparser; PMID 29033931, 31974640]
5. TGFB1 (Transforming growth factor beta-1 proprotein) acts on [this gene product] [REACH, Sparser; PMID 27288728, 32357907]
6. UGCG (Ceramide glucosyltransferase) acts on [this gene product] [REACH; PMID 27288728, 33235235]
7. ATM (Serine-protein kinase ATM) acts on [this gene product] [NetworKIN; PMID 17570479]
8. CORT (Cortistatin) acts on [this gene product] [REACH; PMID 27502757]
9. FPR2 (N-formyl peptide receptor 2) acts on [this gene product] [Sparser; PMID 26971688]
10. GBA1 (Lysosomal acid glucosylceramidase) acts on [this gene product] [Sparser; PMID 33235235]
11. GC (Vitamin D-binding protein) acts on [this gene product] [Sparser; PMID 33235235]
12. HRES1 (Putative HTLV-1-related endogenous sequence) acts on [this gene product] [REACH, Sparser; PMID 28289693]
13. IL13 (Interleukin-13) acts on [this gene product] [REACH, RLIMS-P, Sparser; PMID 23593222]
14. IL1B (Interleukin-1 beta) acts on [this gene product] [REACH; PMID 27288728]
15. IL2 (Interleukin-2) acts on [this gene product] [Sparser; PMID 31974640]
16. LCN2 (Neutrophil gelatinase-associated lipocalin) acts on [this gene product] [Sparser; PMID 28289693]
17. SDHA (Succinate dehydrogenase [ubiquinone] flavoprotein subunit, mitochondrial) acts on [this gene product] [Sparser; PMID 26971688]
18. SPG7 (Mitochondrial inner membrane m-AAA protease component paraplegin) acts on [this gene product] [Sparser; PMID 25159466]
19. TMED9 (Transmembrane emp24 domain-containing protein 9) acts on [this gene product] [Sparser; PMID 28289693]
20. NFIC (Nuclear factor 1 C-type) induces transcription of [this gene product] [GEREDB, RegNetwork, TRED, DoRothEA confidence D; PMID 10066764, 11564870]
21. TP53 (Cellular tumor antigen p53) represses transcription of [this gene product] [ExTRI, GEREDB, PAZAR, DoRothEA confidence D; PMID 14962081, 15249123]
22. CEBPB (CCAAT/enhancer-binding protein beta) induces transcription of [this gene product] [GEREDB; PMID 15870285]
23. CREM (cAMP-responsive element modulator) induces transcription of [this gene product] [GEREDB, ReMap, DoRothEA confidence D; PMID 9259052]
24. FOXA1 (Hepatocyte nuclear factor 3-alpha) represses transcription of [this gene product] [GEREDB, HOCOMOCO, JASPAR, PAZAR, DoRothEA confidence C; PMID 15748903]
25. IRF1 (Interferon regulatory factor 1) regulates transcription of [this gene product] [FANTOM4, DoRothEA confidence D; PMID 11463861]
26. IRF2 (Interferon regulatory factor 2) regulates transcription of [this gene product] [FANTOM4, ReMap, DoRothEA confidence B; PMID 11463861]
27. JUNB (Transcription factor JunB) regulates transcription of [this gene product] [FANTOM4, DoRothEA confidence D; PMID 11325517]
28. NFE2L2 (Nuclear factor erythroid 2-related factor 2) induces transcription of [this gene product] [GEREDB; PMID 15870285]
29. NR0B1 (Nuclear receptor subfamily 0 group B member 1) represses transcription of [this gene product] [GEREDB; PMID 18417736]
30. NR1H3 (Oxysterols receptor LXR-alpha) induces transcription of [this gene product] [ExTRI; PMID 22457708]
31. NR1I3 (Nuclear receptor subfamily 1 group I member 3) induces transcription of [this gene product] [ExTRI; PMID 14683479]
32. NRF1 (Nuclear respiratory factor 1) induces transcription of [this gene product] [ExTRI; PMID 22491064]
33. PPARG (Peroxisome proliferator-activated receptor gamma) induces transcription of [this gene product] [GEREDB; PMID 14551261]
34. SFPQ (Splicing factor, proline- and glutamine-rich) induces transcription of [this gene product] [GEREDB; PMID 19339282]
35. STAT3 (Signal transducer and activator of transcription 3) induces transcription of [this gene product] [ExTRI; PMID 20155810]
36. STAT5A (Signal transducer and activator of transcription 5A) induces transcription of [this gene product] [ExTRI, ReMap, DoRothEA confidence D; PMID 9252424]
37. THRA (Thyroid hormone receptor alpha) induces transcription of [this gene product] [GEREDB; PMID 17129617]
38. Transcription factors without a cited paper, each regulates transcription of [this gene product]: BACH2, BATF, BCL11A, CXXC4, ETV1, HBP1, HMGN3, KLF13, KMT2A, MXI1, PAX5, RARA, TBP, TBX21, TGIF2, ZBED1, ZNF197, ZNF207, ZNF639 [ReMap, DoRothEA confidence D]; CEBPA, CTCF, ETS1, GATA3, HNF4A, SOX2, TAL1, TFAP2C [PAZAR, DoRothEA confidence D]; E2F1 [HOCOMOCO, PAZAR, ReMap, DoRothEA confidence B]; E2F4 [HOCOMOCO, JASPAR, PAZAR, ReMap, DoRothEA confidence B]; FOXP1 [HOCOMOCO, JASPAR, PAZAR, DoRothEA confidence C]; FOXP2 [JASPAR, ReMap, DoRothEA confidence C]; GATA2 [ENCODE-proximal, PAZAR, DoRothEA confidence D]; MEF2C, SMAD5, ZHX1, ZNF644 [ARACNe-GTEx, ReMap, DoRothEA confidence C]; NFIA [ARACNe-GTEx, RegNetwork, TRED, DoRothEA confidence D]; NFKB1 [RegNetwork, TRED, DoRothEA confidence D]; PRDM1 [HOCOMOCO, JASPAR, ReMap, DoRothEA confidence C]; RAD21 [ENCODE-proximal]; STAT1 [PAZAR, ReMap, DoRothEA confidence B]
39. Phosphorylation at Ser134 by BDNF [REACH, Sparser; PMID 23878391, 29099059, 31404529]; UGCG [REACH; PMID 27288728]; TGFB1 [Sparser; PMID 32357907]
40. Phosphorylation at Ser203 by CORT [REACH; PMID 27502757]; IL13 [REACH, Sparser; PMID 23593222]; [this gene product] [REACH; PMID 23593222]; IL1B [REACH; PMID 27288728]
41. Phosphorylation at Ser211 by [this gene product] [REACH, Sparser; PMID 17391526, 19406955, 23593222, 28986096]; GSR [Sparser; PMID 17391526, 23593222]; MAPK11 [NCI-PID; PMID 15817653]; UGCG [REACH; PMID 33235235]; TGFB1 [REACH; PMID 27288728]; CORT [REACH; PMID 27502757]; IL13 [RLIMS-P, Sparser; PMID 23593222]; IL1B [REACH; PMID 27288728]; IL4 [REACH; PMID 29033931]; HRES1 [REACH, Sparser; PMID 28289693]; TMED9 [Sparser; PMID 28289693]; LCN2 [Sparser; PMID 28289693]; SDHA [Sparser; PMID 26971688]; FPR2 [Sparser; PMID 26971688]; PPP1CA [Sparser; PMID 32585168]; GBA1 [Sparser; PMID 33235235]; GC [Sparser; PMID 33235235]; CDK5R1 [Sparser]
42. Phosphorylation at Ser226 by TNF [REACH, Sparser; PMID 21474440, 27288728, 31974640]; BDNF [REACH; PMID 29099059]; [this gene product] [Sparser; PMID 19406955]; SPG7 [Sparser; PMID 25159466]; IL2 [Sparser; PMID 31974640]; IL4 [Sparser; PMID 31974640]
43. Phosphorylation at Ser267 by BDNF [REACH, Sparser; PMID 29099059, 31404529]
44. Phosphorylation at Ser404 by [this gene product] [REACH; PMID 30250038]
45. Phosphorylation at Ser508 by ATM [KEA; PMID 17570479]
46. Phosphorylation at Thr524 by ROCK1 [Sparser; PMID 33744286]
47. Phosphorylation at Ser617 by MINK1 [Sparser; PMID 33744286]

Target: NR3C1
Identifier: P04150
Protein name: Glucocorticoid receptor